# Cell wall organisation > hemicellulose > heteromannan > modification and degradation > mannan O-acetyltransferase (MOAT)

Organism: Citrus clementina
Source: MapMan bin assignment (PLAZA 5.0)

Genes assigned to this bin (2):
- LOC18049828 (protein trichome birefringence-like 25)
- LOC18049859 (protein trichome birefringence-like 23)

Identifier: 21.2.3.2.1
Parent bin: Cell wall organisation > hemicellulose > heteromannan > modification and degradation
